Protein lipoylation via endogenous pathway in Limnohabitans curvus

Class: Protein modification. Proteins placed by automatic annotation (unreviewed entries).

Sub-pathway: protein N(6)-(lipoyl)lysine from octanoyl-[acyl-carrier-protein]
Step 1 of 2: lipoyl(octanoyl) transferase (EC 2.3.1.181). Genes: lipB (B9Z44_08060, A0A315EQL5)
  octanoyl-[ACP] + L-lysyl-[protein] = N(6)-octanoyl-L-lysyl-[protein] + holo-[ACP] + H(+) [RHEA:17665]
Step 2 of 2: lipoyl synthase (EC 2.8.1.8). Genes: lipA (B9Z44_08055, A0A315ENQ4)
  [[Fe-S] cluster scaffold protein carrying a second [4Fe-4S](2+) cluster] + N(6)-octanoyl-L-lysyl-[protein] + 2 oxidized [2Fe-2S]-[ferredoxin] + 2 S-adenosyl-L-methionine + 4 H(+) = [[Fe-S] cluster scaffold protein] + N(6)-[(R)-dihydrolipoyl]-L-lysyl-[protein] + 4 Fe(3+) + 2 hydrogen sulfide + 2 5'-deoxyadenosine + 2 L-methionine + 2 reduced [2Fe-2S]-[ferredoxin] [RHEA:16585]
